Vitamin B6 metabolism - Tautonia plasticadhaerens
KEGG pathway tpla00750
Organism: Tautonia plasticadhaerens (Prokaryotes > Bacteria > Planctomycetota > Tautonia)
Genes are placed on KEGG's reference pathway by orthology. The organism may not use every step.
Class: Metabolism > Metabolism of cofactors and vitamins

Reactions:
  3-Amino-2-oxopropyl phosphate => Pyridoxine phosphate. 3-Amino-2-oxopropyl phosphate + 1-Deoxy-D-xylulose 5-phosphate <=> Pyridoxine phosphate + Orthophosphate + 2 H2O (R05838, EC 2.6.99.2). Catalysed by pyridoxine 5-phosphate synthase: pdxJ (ElP_52300).
  Pyridoxine phosphate => Pyridoxal phosphate. Pyridoxine phosphate + Oxygen <=> Hydrogen peroxide + Pyridoxal phosphate (R00278, EC 1.4.3.5). Catalysed by pyridoxamine 5'-phosphate oxidase: pdxH (ElP_58590), ElP_64450.
  O-Phospho-4-hydroxy-L-threonine => 4-Hydroxy-L-threonine. O-Phospho-4-hydroxy-L-threonine + H2O <=> 4-Hydroxy-L-threonine + Orthophosphate (R05086, EC 4.2.3.1). Catalysed by threonine synthase: thrC_1 (ElP_04750), thrC_2 (ElP_24030), thrC_3 (ElP_61260).
  Pyridoxine <=> Pyridoxal. Pyridoxine + Oxygen <=> Pyridoxal + Hydrogen peroxide (R01711, EC 1.4.3.5). Catalysed by pyridoxamine 5'-phosphate oxidase: pdxH, ElP_64450.
  Pyridoxamine phosphate => Pyridoxal phosphate. Pyridoxamine phosphate + H2O + Oxygen <=> Pyridoxal phosphate + Ammonia + Hydrogen peroxide (R00277, EC 1.4.3.5). Catalysed by pyridoxamine 5'-phosphate oxidase: pdxH, ElP_64450.
  Pyridoxamine <=> Pyridoxal. Pyridoxamine + H2O + Oxygen <=> Pyridoxal + Ammonia + Hydrogen peroxide (R01710, EC 1.4.3.5). Catalysed by pyridoxamine 5'-phosphate oxidase: pdxH, ElP_64450.
